# Fatty acid biosynthesis - Apis mellifera (honey bee)
KEGG pathway ame00061
Organism: Apis mellifera (honey bee) (Eukaryotes > Animals > Insects > Hymenoptera)
The steps and any description are KEGG's general ones. This genome's genes are matched to them by orthology.
Class: Metabolism > Lipid metabolism

Fatty acid biosynthesis, elongation (module M00083, complete in this genome):
1) Acetyl-[acyl-carrier protein] + Malonyl-[acyl-carrier protein] => Acetoacetyl-[acp]. Acetyl-[acyl-carrier protein] + Malonyl-[acyl-carrier protein] <=> Acetoacetyl-[acp] + CO2 + Acyl-carrier protein (R04355, EC 2.3.1.179, 2.3.1.85). Catalysed by fatty acid synthase, animal type: 411959, FASN1 (412815); 3-oxoacyl-[acyl-carrier-protein] synthase II: 413655.
2) Acetoacetyl-[acp] <=> (3R)-3-Hydroxybutanoyl-[acyl-carrier protein]. (3R)-3-Hydroxybutanoyl-[acyl-carrier protein] + NADP+ <=> Acetoacetyl-[acp] + NADPH + H+ (R04533, EC 2.3.1.85). Catalysed by fatty acid synthase, animal type: 411959, FASN1.
3) (3R)-3-Hydroxybutanoyl-[acyl-carrier protein] <=> But-2-enoyl-[acyl-carrier protein]. (3R)-3-Hydroxybutanoyl-[acyl-carrier protein] <=> But-2-enoyl-[acyl-carrier protein] + H2O (R04428, EC 2.3.1.85). Catalysed by fatty acid synthase, animal type: 411959, FASN1.
4) But-2-enoyl-[acyl-carrier protein] <=> Butyryl-[acp]. Butyryl-[acp] + NADP+ <=> But-2-enoyl-[acyl-carrier protein] + NADPH + H+ (R04430, EC 2.3.1.85, 1.3.1.-). Catalysed by fatty acid synthase, animal type: 411959, FASN1; mitochondrial enoyl-[acyl-carrier protein] reductase / trans-2-enoyl-CoA reductase: 411662.
5) Butyryl-[acp] + Malonyl-[acyl-carrier protein] => 3-Oxohexanoyl-[acp]. Butyryl-[acp] + Malonyl-[acyl-carrier protein] <=> 3-Oxohexanoyl-[acp] + CO2 + Acyl-carrier protein (R04952, EC 2.3.1.179, 2.3.1.85). Catalysed by fatty acid synthase, animal type: 411959, FASN1; 3-oxoacyl-[acyl-carrier-protein] synthase II: 413655.
6) 3-Oxohexanoyl-[acp] <=> (3R)-3-Hydroxyhexanoyl-[acyl-carrier protein]. (3R)-3-Hydroxyhexanoyl-[acyl-carrier protein] + NADP+ <=> 3-Oxohexanoyl-[acp] + NADPH + H+ (R04953, EC 2.3.1.85). Catalysed by fatty acid synthase, animal type: 411959, FASN1.
7) (3R)-3-Hydroxyhexanoyl-[acyl-carrier protein] <=> trans-Hex-2-enoyl-[acp]. (3R)-3-Hydroxyhexanoyl-[acyl-carrier protein] <=> trans-Hex-2-enoyl-[acp] + H2O (R04954, EC 2.3.1.85). Catalysed by fatty acid synthase, animal type: 411959, FASN1.
8) trans-Hex-2-enoyl-[acp] <=> Hexanoyl-[acp]. Hexanoyl-[acp] + NADP+ <=> trans-Hex-2-enoyl-[acp] + NADPH + H+ (R04956, EC 2.3.1.85, 1.3.1.-). Catalysed by fatty acid synthase, animal type: 411959, FASN1; mitochondrial enoyl-[acyl-carrier protein] reductase / trans-2-enoyl-CoA reductase: 411662.
9) Hexanoyl-[acp] + Malonyl-[acyl-carrier protein] => 3-Oxooctanoyl-[acp]. Hexanoyl-[acp] + Malonyl-[acyl-carrier protein] <=> 3-Oxooctanoyl-[acp] + CO2 + Acyl-carrier protein (R04957, EC 2.3.1.179, 2.3.1.85). Catalysed by fatty acid synthase, animal type: 411959, FASN1; 3-oxoacyl-[acyl-carrier-protein] synthase II: 413655.
10) 3-Oxooctanoyl-[acp] <=> (3R)-3-Hydroxyoctanoyl-[acyl-carrier protein]. (3R)-3-Hydroxyoctanoyl-[acyl-carrier protein] + NADP+ <=> 3-Oxooctanoyl-[acp] + NADPH + H+ (R04536, EC 2.3.1.85). Catalysed by fatty acid synthase, animal type: 411959, FASN1.
11) (3R)-3-Hydroxyoctanoyl-[acyl-carrier protein] <=> trans-Oct-2-enoyl-[acp]. (3R)-3-Hydroxyoctanoyl-[acyl-carrier protein] <=> trans-Oct-2-enoyl-[acp] + H2O (R04537, EC 2.3.1.85). Catalysed by fatty acid synthase, animal type: 411959, FASN1.
12) trans-Oct-2-enoyl-[acp] <=> Octanoyl-[acp]. Octanoyl-[acp] + NADP+ <=> trans-Oct-2-enoyl-[acp] + NADPH + H+ (R04959, EC 2.3.1.85, 1.3.1.-). Catalysed by fatty acid synthase, animal type: 411959, FASN1; mitochondrial enoyl-[acyl-carrier protein] reductase / trans-2-enoyl-CoA reductase: 411662.
13) Octanoyl-[acp] + Malonyl-[acyl-carrier protein] => 3-Oxodecanoyl-[acp]. Octanoyl-[acp] + Malonyl-[acyl-carrier protein] <=> 3-Oxodecanoyl-[acp] + CO2 + Acyl-carrier protein (R04960, EC 2.3.1.179, 2.3.1.85). Catalysed by fatty acid synthase, animal type: 411959, FASN1; 3-oxoacyl-[acyl-carrier-protein] synthase II: 413655.
14) 3-Oxodecanoyl-[acp] <=> (3R)-3-Hydroxydecanoyl-[acyl-carrier protein]. (3R)-3-Hydroxydecanoyl-[acyl-carrier protein] + NADP+ <=> 3-Oxodecanoyl-[acp] + NADPH (R04534, EC 2.3.1.85). Catalysed by fatty acid synthase, animal type: 411959, FASN1.
15) (3R)-3-Hydroxydecanoyl-[acyl-carrier protein] <=> trans-Dec-2-enoyl-[acp]. (3R)-3-Hydroxydecanoyl-[acyl-carrier protein] <=> trans-Dec-2-enoyl-[acp] + H2O (R04535, EC 2.3.1.85). Catalysed by fatty acid synthase, animal type: 411959, FASN1.
16) trans-Dec-2-enoyl-[acp] <=> Decanoyl-[acp]. Decanoyl-[acp] + NADP+ <=> trans-Dec-2-enoyl-[acp] + NADPH + H+ (R04962, EC 2.3.1.85, 1.3.1.-). Catalysed by fatty acid synthase, animal type: 411959, FASN1; mitochondrial enoyl-[acyl-carrier protein] reductase / trans-2-enoyl-CoA reductase: 411662.
17) Decanoyl-[acp] + Malonyl-[acyl-carrier protein] => 3-Oxododecanoyl-[acp]. Decanoyl-[acp] + Malonyl-[acyl-carrier protein] <=> 3-Oxododecanoyl-[acp] + CO2 + Acyl-carrier protein (R04963, EC 2.3.1.179, 2.3.1.85). Catalysed by fatty acid synthase, animal type: 411959, FASN1; 3-oxoacyl-[acyl-carrier-protein] synthase II: 413655.
18) 3-Oxododecanoyl-[acp] <=> (3R)-3-Hydroxydodecanoyl-[acyl-carrier protein]. (3R)-3-Hydroxydodecanoyl-[acyl-carrier protein] + NADP+ <=> 3-Oxododecanoyl-[acp] + NADPH + H+ (R04964, EC 2.3.1.85). Catalysed by fatty acid synthase, animal type: 411959, FASN1.
19) (3R)-3-Hydroxydodecanoyl-[acyl-carrier protein] <=> trans-Dodec-2-enoyl-[acp]. (3R)-3-Hydroxydodecanoyl-[acyl-carrier protein] <=> trans-Dodec-2-enoyl-[acp] + H2O (R04965, EC 2.3.1.85). Catalysed by fatty acid synthase, animal type: 411959, FASN1.
20) trans-Dodec-2-enoyl-[acp] <=> Dodecanoyl-[acyl-carrier protein]. Dodecanoyl-[acyl-carrier protein] + NADP+ <=> trans-Dodec-2-enoyl-[acp] + NADPH + H+ (R04725, EC 2.3.1.85, 1.3.1.-). Catalysed by fatty acid synthase, animal type: 411959, FASN1; mitochondrial enoyl-[acyl-carrier protein] reductase / trans-2-enoyl-CoA reductase: 411662.
21) Dodecanoyl-[acyl-carrier protein] + Malonyl-[acyl-carrier protein] => 3-Oxotetradecanoyl-[acp]. Dodecanoyl-[acyl-carrier protein] + Malonyl-[acyl-carrier protein] <=> 3-Oxotetradecanoyl-[acp] + CO2 + Acyl-carrier protein (R04726, EC 2.3.1.179, 2.3.1.85). Catalysed by fatty acid synthase, animal type: 411959, FASN1; 3-oxoacyl-[acyl-carrier-protein] synthase II: 413655.
22) 3-Oxotetradecanoyl-[acp] <=> (3R)-3-Hydroxytetradecanoyl-[acyl-carrier protein]. (3R)-3-Hydroxytetradecanoyl-[acyl-carrier protein] + NADP+ <=> 3-Oxotetradecanoyl-[acp] + NADPH + H+ (R04566, EC 2.3.1.85). Catalysed by fatty acid synthase, animal type: 411959, FASN1.
23) (3R)-3-Hydroxytetradecanoyl-[acyl-carrier protein] <=> trans-Tetradec-2-enoyl-[acp]. (3R)-3-Hydroxytetradecanoyl-[acyl-carrier protein] <=> trans-Tetradec-2-enoyl-[acp] + H2O (R04568, EC 2.3.1.85). Catalysed by fatty acid synthase, animal type: 411959, FASN1.
24) trans-Tetradec-2-enoyl-[acp] <=> Tetradecanoyl-[acp]. Tetradecanoyl-[acp] + NADP+ <=> trans-Tetradec-2-enoyl-[acp] + NADPH + H+ (R04967, EC 2.3.1.85, 1.3.1.-). Catalysed by fatty acid synthase, animal type: 411959, FASN1; mitochondrial enoyl-[acyl-carrier protein] reductase / trans-2-enoyl-CoA reductase: 411662.
25) Tetradecanoyl-[acp] + Malonyl-[acyl-carrier protein] => 3-Oxohexadecanoyl-[acp]. Tetradecanoyl-[acp] + Malonyl-[acyl-carrier protein] <=> 3-Oxohexadecanoyl-[acp] + CO2 + Acyl-carrier protein (R04968, EC 2.3.1.179, 2.3.1.85). Catalysed by fatty acid synthase, animal type: 411959, FASN1; 3-oxoacyl-[acyl-carrier-protein] synthase II: 413655.
26) 3-Oxohexadecanoyl-[acp] <=> (3R)-3-Hydroxypalmitoyl-[acyl-carrier protein]. (3R)-3-Hydroxypalmitoyl-[acyl-carrier protein] + NADP+ <=> 3-Oxohexadecanoyl-[acp] + NADPH + H+ (R04543, EC 2.3.1.85). Catalysed by fatty acid synthase, animal type: 411959, FASN1.
27) (3R)-3-Hydroxypalmitoyl-[acyl-carrier protein] <=> trans-Hexadec-2-enoyl-[acp]. (3R)-3-Hydroxypalmitoyl-[acyl-carrier protein] <=> trans-Hexadec-2-enoyl-[acp] + H2O (R04544, EC 2.3.1.85). Catalysed by fatty acid synthase, animal type: 411959, FASN1.
28) trans-Hexadec-2-enoyl-[acp] <=> Hexadecanoyl-[acp]. Hexadecanoyl-[acp] + NADP+ <=> trans-Hexadec-2-enoyl-[acp] + NADPH + H+ (R04970, EC 2.3.1.85, 1.3.1.-). Catalysed by fatty acid synthase, animal type: 411959, FASN1; mitochondrial enoyl-[acyl-carrier protein] reductase / trans-2-enoyl-CoA reductase: 411662.

Fatty acid biosynthesis, initiation (module M00082, complete in this genome):
1) Acetyl-CoA <=> Malonyl-CoA. ATP + Acetyl-CoA + HCO3- <=> ADP + Orthophosphate + Malonyl-CoA (R00742, EC 6.4.1.2). Catalysed by acetyl-CoA carboxylase / biotin carboxylase 1: ACC (552286).
2) Malonyl-CoA => Malonyl-[acyl-carrier protein]. Malonyl-CoA + Acyl-carrier protein <=> CoA + Malonyl-[acyl-carrier protein] (R01626, EC 2.3.1.39, 2.3.1.85). Catalysed by [acyl-carrier-protein] S-malonyltransferase: beg (412286); fatty acid synthase, animal type: 411959, FASN1.
3) From the substrate of step 1: Acetyl-CoA => Acetyl-[acyl-carrier protein]. Acetyl-CoA + Acyl-carrier protein <=> CoA + Acetyl-[acyl-carrier protein] (R01624, EC 2.3.1.85). Catalysed by fatty acid synthase, animal type: 411959, FASN1.
4) Acetyl-[acyl-carrier protein] + Malonyl-[acyl-carrier protein] => Acetoacetyl-[acp]. Reaction R04355 (411959, FASN1, 413655), as in step 1 of module M00083.

Further reactions:
* Hexadecanoic acid => Palmitoyl-CoA. ATP + Hexadecanoic acid + CoA <=> AMP + Palmitoyl-CoA + Diphosphate (R01280, EC 6.2.1.3). Catalysed by long-chain-fatty-acid---CoA ligase: Acsl (409515), 412541; long-chain-fatty-acid---CoA ligase: bgm (551837).
* Acyl-[acyl-carrier protein] + Malonyl-[acyl-carrier protein] => 3-Oxoacyl-[acyl-carrier protein]. Acyl-[acyl-carrier protein] + Malonyl-[acyl-carrier protein] <=> 3-Oxoacyl-[acyl-carrier protein] + CO2 + Acyl-carrier protein (R02768, EC 2.3.1.179). Catalysed by 3-oxoacyl-[acyl-carrier-protein] synthase II: 413655.
* trans-2,3-Dehydroacyl-[acyl-carrier protein] <=> Acyl-[acyl-carrier protein]. Acyl-[acyl-carrier protein] + NADP+ <=> trans-2,3-Dehydroacyl-[acyl-carrier protein] + NADPH + H+ (R01404, EC 1.3.1.-). Catalysed by fatty acid synthase, animal type: 411959, FASN1; mitochondrial enoyl-[acyl-carrier protein] reductase / trans-2-enoyl-CoA reductase: 411662.
* Hexadecanoyl-[acp] + Malonyl-[acyl-carrier protein] => 3-Oxostearoyl-[acp]. Hexadecanoyl-[acp] + Malonyl-[acyl-carrier protein] <=> 3-Oxostearoyl-[acp] + Acyl-carrier protein + CO2 (R07762, EC 2.3.1.179). Catalysed by 3-oxoacyl-[acyl-carrier-protein] synthase II: 413655.
* Tetradecanoyl-[acp] => Tetradecanoic acid. Tetradecanoyl-[acp] + H2O <=> Acyl-carrier protein + Tetradecanoic acid (R08159, EC 3.1.2.14). Catalysed by fatty acid synthase, animal type: 411959, FASN1.
* Hexadecanoyl-[acp] => Hexadecanoic acid. Hexadecanoyl-[acp] + H2O <=> Acyl-carrier protein + Hexadecanoic acid (R01706, EC 2.3.1.85). Catalysed by fatty acid synthase, animal type: 411959, FASN1.
* Malonyl-CoA + Acetyl-CoA => Long-chain fatty acid. Acetyl-CoA + n Malonyl-CoA + 2n NADPH + 2n H+ <=> Long-chain fatty acid + n CO2 + 2n NADP+ + (n+1) CoA + n H2O (R05188, EC 2.3.1.85). Catalysed by fatty acid synthase, animal type: 411959, FASN1.
* Long-chain fatty acid => Long-chain acyl-CoA. ATP + Long-chain fatty acid + CoA <=> AMP + Diphosphate + Long-chain acyl-CoA (R00390, EC 6.2.1.3). Catalysed by long-chain-fatty-acid---CoA ligase: Acsl, 412541; long-chain-fatty-acid---CoA ligase: bgm.

Other genes on the map:
* 552493: estradiol 17-beta-dehydrogenase 8 [K13370; EC 1.1.1.62, 1.1.1.239]

Compounds on the reference map, across all species:
Acetyl-CoA; Malonyl-CoA; Palmitoyl-CoA; Acyl-[acyl-carrier protein]; Acyl-carrier protein; Hexadecanoic acid; Malonate; Long-chain fatty acid; 3-Oxoacyl-[acyl-carrier protein]; trans-2,3-Dehydroacyl-[acyl-carrier protein]; (9Z)-Octadecenoic acid; Oleoyl-[acyl-carrier protein]; Malonyl-[acyl-carrier protein]; (3R)-3-Hydroxyacyl-[acyl-carrier protein]; Octadecanoic acid; Decanoic acid; Dodecanoic acid; Long-chain acyl-CoA; Acetyl-[acyl-carrier protein]; Octadecanoyl-[acyl-carrier protein]; cis-Dec-3-enoyl-[acp]; But-2-enoyl-[acyl-carrier protein]; (3R)-3-Hydroxybutanoyl-[acyl-carrier protein]; (3R)-3-Hydroxydecanoyl-[acyl-carrier protein]; (3R)-3-Hydroxyoctanoyl-[acyl-carrier protein]; (3R)-3-Hydroxypalmitoyl-[acyl-carrier protein]; (3R)-3-Hydroxytetradecanoyl-[acyl-carrier protein]; Dodecanoyl-[acyl-carrier protein]; Acetoacetyl-[acp]; Butyryl-[acp]; 3-Oxohexanoyl-[acp]; (3R)-3-Hydroxyhexanoyl-[acyl-carrier protein]; trans-Hex-2-enoyl-[acp]; Hexanoyl-[acp]; 3-Oxooctanoyl-[acp]; trans-Oct-2-enoyl-[acp]; Octanoyl-[acp]; 3-Oxodecanoyl-[acp]; trans-Dec-2-enoyl-[acp]; Decanoyl-[acp]; 3-Oxododecanoyl-[acp]; (3R)-3-Hydroxydodecanoyl-[acyl-carrier protein]; trans-Dodec-2-enoyl-[acp]; 3-Oxotetradecanoyl-[acp]; trans-Tetradec-2-enoyl-[acp]; Tetradecanoyl-[acp]; 3-Oxohexadecanoyl-[acp]; trans-Hexadec-2-enoyl-[acp]; Hexadecanoyl-[acp]; Octanoic acid; Tetradecanoic acid; (9Z)-Hexadecenoic acid; 3-Oxostearoyl-[acp]; (3R)-3-Hydroxyoctadecanoyl-[acyl-carrier protein]; (2E)-Octadecenoyl-[acp]; Hexadecenoyl-[acyl-carrier protein]; Long-chain acyl-[acyl-carrier protein]; n-7 Unsaturated acyl-[acyl-carrier protein]

Modules complete in this genome:
* beta-Oxidation, acyl-CoA synthesis (M00086)
* Fatty acid biosynthesis, initiation (M00082)
* Fatty acid biosynthesis, elongation (M00083)

Related pathways:
* Citrate cycle (TCA cycle); Fatty acid elongation; Fatty acid degradation; beta-Alanine metabolism; Glycerolipid metabolism; Glycerophospholipid metabolism; Pyruvate metabolism; Lipoic acid metabolism
